Cofactor and Prosthetic Group Biosynthesis in Neorickettsia helminthoeca str Oregon
Subsystem of EMBL GEMs Neorickettsia helminthoeca str Oregon, a genome-scale metabolic model of Neorickettsia helminthoeca str Oregon. It holds 79 reactions and 52 genes.
The model file names no subsystems; reactions are grouped by the subsystem or pathway that their identifiers have in BiGG, VMH, KEGG or MetaCyc, so a group may be only a fragment of its pathway.

- Apoprotein + Coenzyme A -> Acyl carrier protein + H+ + Adenosine 3',5'-bisphosphate in the cytosol. Acyl-carrier protein synthase (EC 2.7.8.7), encoded by WP_038560277.1.
- L-Aspartate + O2 -> H+ + Hydrogen peroxide + Iminoaspartate in the cytosol. L-aspartate oxidase (EC 1.4.3.16), no gene assigned.
- Dihydroxyacetone phosphate + Iminoaspartate -> 2 H2O + Phosphate + Quinolinate in the cytosol. Quinolinate synthase (EC 2.5.1.72), no gene assigned.
- 2 H+ + 5-Phospho-alpha-D-ribose 1-diphosphate + Quinolinate -> CO2 + Nicotinate D-ribonucleotide + Diphosphate in the cytosol. Nicotinate-nucleotide diphosphorylase (carboxylating) (EC 2.4.2.19), encoded by WP_038558811.1.
- L-Cysteine + Dethiobiotin -> L-Alanine + Biotin + 2 H+ in the cytosol. Biotin synthase (ala-L producing), encoded by WP_038560584.1.
- L-Alanine + Pyridoxal 5'-phosphate -> Pyridoxamine 5'-phosphate + Pyruvate in the cytosol. Alanine transaminase, no gene assigned.
- H2O + O2 + Pyridoxamine 5'-phosphate -> Hydrogen peroxide + Ammonium + Pyridoxal 5'-phosphate in the cytosol. Pyridoxamine 5'-phosphate oxidase (EC 1.4.3.5), encoded by WP_038559260.1.
- Glyceraldehyde 3-phosphate + H+ + Pyruvate -> CO2 + 1-deoxy-D-xylulose 5-phosphate in the cytosol. 1-deoxy-D-xylulose 5-phosphate synthase (EC 2.2.1.7), no gene assigned.
- 1-deoxy-D-xylulose 5-phosphate + H+ + Nicotinamide adenine dinucleotide phosphate - reduced -> 2-C-methyl-D-erythritol 4-phosphate + Nicotinamide adenine dinucleotide phosphate in the cytosol. 1-deoxy-D-xylulose reductoisomerase (EC 1.1.1.267), encoded by WP_038559362.1.
- 2-C-methyl-D-erythritol 4-phosphate + CTP + H+ -> 4-(cytidine 5'-diphospho)-2-C-methyl-D-erythritol + Diphosphate in the cytosol. 2-C-methyl-D-erythritol 4-phosphate cytidylyltransferase (EC 2.7.7.60), encoded by WP_038558886.1.
- 4-(cytidine 5'-diphospho)-2-C-methyl-D-erythritol + ATP -> 2-phospho-4-(cytidine 5'-diphospho)-2-C-methyl-D-erythritol + ADP + H+ in the cytosol. 4-(cytidine 5'-diphospho)-2-C-methyl-D-erythritol kinase (EC 2.7.1.148), encoded by WP_038559870.1.
- 2-phospho-4-(cytidine 5'-diphospho)-2-C-methyl-D-erythritol -> 2-C-methyl-D-erythritol 2,4-cyclodiphosphate + CMP in the cytosol. 2-C-methyl-D-erythritol 2,4-cyclodiphosphate synthase (EC 4.6.1.12), encoded by WP_038558836.1.
- 2-C-methyl-D-erythritol 2,4-cyclodiphosphate + Nicotinamide adenine dinucleotide - reduced -> 1-hydroxy-2-methyl-2-(E)-butenyl 4-diphosphate + H2O + Nicotinamide adenine dinucleotide in the cytosol. 2C-methyl-D-erythritol 2,4 cyclodiphosphate dehydratase, encoded by WP_038560009.1.
- H+ + 1-hydroxy-2-methyl-2-(E)-butenyl 4-diphosphate + Nicotinamide adenine dinucleotide - reduced -> Dimethylallyl diphosphate + H2O + Nicotinamide adenine dinucleotide in the cytosol. 1-hydroxy-2-methyl-2-(E)-butenyl 4-diphosphate reductase (dmpp) (EC 1.17.1.2), encoded by WP_038559354.1 or WP_051579554.1.
- Dimethylallyl diphosphate + Isopentenyl diphosphate -> Geranyl diphosphate + Diphosphate in the cytosol. Dimethylallyltranstransferase (EC 2.5.1.1), encoded by WP_038558997.1 or WP_051579720.1.
- Geranyl diphosphate + Isopentenyl diphosphate -> Farnesyl diphosphate + Diphosphate in the cytosol. Geranyltranstransferase (EC 2.5.1.10), encoded by WP_038558997.1 or WP_051579720.1.
- Farnesyl diphosphate + H2O + Protoheme -> Heme O + Diphosphate in the cytosol. Heme O synthase (EC 2.5.1.-), encoded by WP_084473339.1.
- Farnesyl diphosphate + 5 Isopentenyl diphosphate -> All-trans-Octaprenyl diphosphate + 5 Diphosphate in the cytosol. Octaprenyl pyrophosphate synthase (EC 2.5.1.90), encoded by WP_038558997.1.
- 1,4-Dihydroxy-2-naphthoate + H+ + All-trans-Octaprenyl diphosphate -> 2-Demethylmenaquinol 8 + CO2 + Diphosphate in the cytosol. 1,4-dihydroxy-2-naphthoate octaprenyltransferase (EC 2.5.1.74), no gene assigned.
- 2-Demethylmenaquinol 8 + S-Adenosyl-L-methionine -> S-Adenosyl-L-homocysteine + H+ + Menaquinol 8 in the cytosol. S-adenosylmethione:2-demthylmenaquinole methyltransferase (menaquinone 8) (EC 2.1.1.163), encoded by WP_038560257.1.
- Farnesyl diphosphate + 8 Isopentenyl diphosphate -> 8 Diphosphate + Undecaprenyl diphosphate in the cytosol. Undecaprenyl diphosphate synthase (EC 2.5.1, 2.5.1.31, 2.5.1.), encoded by WP_038560242.1.
- H+ + 1-hydroxy-2-methyl-2-(E)-butenyl 4-diphosphate + Nicotinamide adenine dinucleotide - reduced -> H2O + Isopentenyl diphosphate + Nicotinamide adenine dinucleotide in the cytosol. 1-hydroxy-2-methyl-2-(E)-butenyl 4-diphosphate reductase (ipdp) (EC 1.17.1.2), encoded by WP_038559354.1 or WP_051579554.1.
- 1-deoxy-D-xylulose 5-phosphate + Nicotinamide adenine dinucleotide + O-Phospho-4-hydroxy-L-threonine -> CO2 + H+ + 2 H2O + Nicotinamide adenine dinucleotide - reduced + Pyridoxine 5'-phosphate + Phosphate in the cytosol. Pyridoxine 5'-phosphate synthase, no gene assigned.
- O2 + Pyridoxine 5'-phosphate -> Hydrogen peroxide + Pyridoxal 5'-phosphate in the cytosol. Pyridoxine 5'-phosphate oxidase (EC 1.4.3.5), encoded by WP_038559260.1.
- ATP + L-Cysteine + 1-deoxy-D-xylulose 5-phosphate + L-Tyrosine -> 4-Methyl-5-(2-phosphoethyl)-thiazole + L-Alanine + AMP + CO2 + H+ + H2O + Diphosphate + 4-Hydroxy-benzyl alcohol in the cytosol. Thiazole phosphate synthesis, encoded by WP_084473242.1.
- 2-Methyl-4-amino-5-hydroxymethylpyrimidine diphosphate + 4-Methyl-5-(2-phosphoethyl)-thiazole + H+ -> Diphosphate + Thiamin monophosphate in the cytosol. Thiamine-phosphate diphosphorylase (EC 2.5.1.3), encoded by WP_038558968.1 or WP_038560266.1.
- ATP + Thiamin monophosphate -> ADP + Thiamine diphosphate in the cytosol. Thiamine-phosphate kinase (EC 2.7.4.16), encoded by WP_084473242.1.
- ATP + Dehydroglycine + 1-deoxy-D-xylulose 5-phosphate + H+ + IscS with bound sulfur + Nicotinamide adenine dinucleotide phosphate - reduced -> 4-Methyl-5-(2-phosphoethyl)-thiazole + AMP + CO2 + 2 H2O + IscS sulfur acceptor protein + Nicotinamide adenine dinucleotide phosphate + Diphosphate in the cytosol. Thiazole phosphate synthesis, no gene assigned.
- L-Cysteine + IscS sulfur acceptor protein -> L-Alanine + IscS with bound sulfur in the cytosol. ISC Cysteine desulfuration, encoded by WP_038559121.1 or WP_038559123.1.
- [2Fe-1S] desulfurated iron-sulfur cluster + IscS with bound sulfur + IscU scaffold protein -> 4 H+ + IscS sulfur acceptor protein + IscU with bound [2Fe-2S] cluster in the cytosol. ISC [2Fe-2S] regeneration, encoded by WP_038559121.1 and WP_038560433.1.
- Flavin adenine dinucleotide reduced + 2 Fe2+ + 2 IscS with bound sulfur + IscU with bound [2Fe-2S] cluster -> Flavin adenine dinucleotide oxidized + 6 H+ + 2 IscS sulfur acceptor protein + IscU with two bound [2Fe-2S] clusters in the cytosol. ISC [2Fe-2S] Synthesis II, no gene assigned.
- Flavin adenine dinucleotide reduced + 2 H+ + IscU with two bound [2Fe-2S] clusters -> Flavin adenine dinucleotide oxidized + IscU with bound [4Fe-4S] cluster in the cytosol. ISC [4Fe-4S] Reduction, encoded by WP_038560433.1.
- 4 H+ + IscU with bound [4Fe-4S] cluster -> [4Fe-4S] iron-sulfur cluster + IscU scaffold protein in the cytosol. ISC [4Fe-4S] Transfer, encoded by WP_038560433.1 and WP_038560488.1.
- [4Fe-4S] iron-sulfur cluster + 2 S-Adenosyl-L-methionine + H+ + Nicotinamide adenine dinucleotide + Octanoate (protein bound) -> [2Fe-2S] iron-sulfur cluster + 2 5'-Deoxyadenosine + 2 Fe2+ + Lipoate (protein bound) + 2 L-Methionine + Nicotinamide adenine dinucleotide - reduced in the cytosol. Lipoate synthase, encoded by WP_038559168.1.
- [2Fe-2S] iron-sulfur cluster + S-Adenosyl-L-methionine + Dethiobiotin -> [2Fe-1S] desulfurated iron-sulfur cluster + Biotin + 5'-Deoxyadenosine + H+ + L-Methionine in the cytosol. Biotin synthase, encoded by WP_038560584.1.
- Dethiobiotin + 2 Sulfur <-> Biotin + Hydrogen sulfide in the cytosol. Biotin synthase (EC 2.8.1.6), no gene assigned.
- 5'-Deoxyadenosine + H2O -> 5'-deoxyribose + Adenine in the cytosol. 5'-deoxyadenosine nuclosidase, no gene assigned.
- Fe2+ + Protoporphyrin -> 2 H+ + Protoheme in the cytosol. Ferrochelatase (EC 4.99.1.1), encoded by WP_038559990.1.
- 4 H+ + IscU with bound [2Fe-2S] cluster -> [2Fe-2S] iron-sulfur cluster + IscU scaffold protein in the cytosol. ISC [2Fe-2S] Transfer, encoded by WP_038560433.1 and WP_038560488.1.
- S-Adenosyl-L-methionine + Dethiobiotin + Sulfur -> Biotin + 5'-Deoxyadenosine + H+ + L-Methionine in the cytosol. Biotin synthase (EC 2.8.1.6), encoded by WP_038560584.1.
- D-Ribulose 5-phosphate -> 3,4-dihydroxy-2-butanone 4-phosphate + Formate + H+ in the cytosol. 3,4-Dihydroxy-2-butanone-4-phosphate synthase (EC 4.1.99.12), encoded by WP_038559759.1 or WP_038560675.1.
- 4-(1-D-Ribitylamino)-5-aminouracil + 3,4-dihydroxy-2-butanone 4-phosphate -> 6,7-Dimethyl-8-(1-D-ribityl)lumazine + 2 H2O + Phosphate in the cytosol. Riboflavin synthase (EC 2.5.1.78), encoded by WP_038559308.1 and WP_038560083.1.
- 2 6,7-Dimethyl-8-(1-D-ribityl)lumazine -> 4-(1-D-Ribitylamino)-5-aminouracil + Riboflavin in the cytosol. Riboflavin synthase (EC 2.5.1.9), encoded by WP_038560083.1 or (WP_038559308.1 and WP_038560083.1).
- ATP + Riboflavin -> ADP + FMN + H+ in the cytosol. Riboflavin kinase (EC 2.7.1.26), encoded by WP_051579479.1.
- ATP + FMN + H+ -> Flavin adenine dinucleotide oxidized + Diphosphate in the cytosol. FMN adenylyltransferase (EC 2.7.7.2), encoded by WP_051579479.1.
- Dihydroneopterin <-> 6-hydroxymethyl dihydropterin + Glycolaldehyde in the cytosol. Dihydroneopterin aldolase reversible (EC 4.1.2.25), encoded by WP_038559943.1.
- 6-hydroxymethyl dihydropterin + ATP -> 6-hydroxymethyl-dihydropterin pyrophosphate + AMP + H+ in the cytosol. 6-hydroxymethyl-dihydropterin pyrophosphokinase (EC 2.7.6.3), encoded by WP_084473261.1.
- 4-Aminobenzoate + 6-hydroxymethyl-dihydropterin pyrophosphate -> Dihydropteroate + Diphosphate in the cytosol. Dihydropteroate synthase (EC 2.5.1.15), encoded by WP_038560501.1.
- ATP + Dihydropteroate + L-Glutamate -> ADP + 7,8-Dihydrofolate + H+ + Phosphate in the cytosol. Dihydrofolate synthase (EC 6.3.2.17), encoded by WP_038559863.1 or WP_038560501.1.
- 7,8-Dihydrofolate + H+ + Nicotinamide adenine dinucleotide phosphate - reduced <-> Nicotinamide adenine dinucleotide phosphate + 5,6,7,8-Tetrahydrofolate in the cytosol. Dihydrofolate reductase (EC 1.5.1.3), no gene assigned.
- D-Erythrose 4-phosphate + H2O + Nicotinamide adenine dinucleotide <-> 4-Phospho-D-erythronate + 2 H+ + Nicotinamide adenine dinucleotide - reduced in the cytosol. Erythrose 4-phosphate dehydrogenase (EC 1.2.1.72), encoded by WP_038559347.1.
- 4-Phospho-D-erythronate + Nicotinamide adenine dinucleotide <-> H+ + Nicotinamide adenine dinucleotide - reduced + 2-Oxo-3-hydroxy-4-phosphobutanoate in the cytosol. Erythronate 4-phosphate (4per) dehydrogenase (EC 1.1.1.290), no gene assigned.
- L-Glutamate + 2-Oxo-3-hydroxy-4-phosphobutanoate <-> 2-Oxoglutarate + O-Phospho-4-hydroxy-L-threonine in the cytosol. O-Phospho-4-hydroxy-L-threonine:2-oxoglutarate aminotransferase (EC 2.6.1.52), no gene assigned.
- Oxidized glutathione + H+ + Nicotinamide adenine dinucleotide phosphate - reduced <-> 2 Reduced glutathione + Nicotinamide adenine dinucleotide phosphate in the cytosol. Glutathione oxidoreductase (EC 1.8.1.7), no gene assigned.
- GTP + H2O -> 2-Amino-4-hydroxy-6-(erythro-1,2,3-trihydroxypropyl)dihydropteridine triphosphate + Formate + H+ in the cytosol. GTP cyclohydrolase I (EC 3.5.4.16), encoded by WP_038560576.1.
- GTP + 3 H2O -> 2,5-Diamino-6-(ribosylamino)-4-(3H)-pyrimidinone 5'-phosphate + Formate + 2 H+ + Diphosphate in the cytosol. GTP cyclohydrolase II (25drapp) (EC 3.5.4.25), encoded by WP_038560675.1.
- 2,5-Diamino-6-(ribosylamino)-4-(3H)-pyrimidinone 5'-phosphate + H+ + H2O -> 5-Amino-6-(5'-phosphoribosylamino)uracil + Ammonium in the cytosol. Diaminohydroxyphosphoribosylaminopryrimidine deaminase (25drapp) (EC 3.5.4.26), encoded by WP_084473263.1.
- 5-Amino-6-(5'-phosphoribosylamino)uracil + H+ + Nicotinamide adenine dinucleotide phosphate - reduced -> 5-Amino-6-(5'-phosphoribitylamino)uracil + Nicotinamide adenine dinucleotide phosphate in the cytosol. 5-amino-6-(5-phosphoribosylamino)uracil reductase (EC 1.1.1.193), encoded by WP_084473263.1.
- 5-Amino-6-(5'-phosphoribitylamino)uracil + H2O -> 4-(1-D-Ribitylamino)-5-aminouracil + Phosphate in the cytosol. Pyrimidine phosphatase (EC 3.1.3.-), no gene assigned.
- 4-Amino-5-hydroxymethyl-2-methylpyrimidine + ATP -> 4-Amino-2-methyl-5-phosphomethylpyrimidine + ADP + H+ in the cytosol. Hydroxymethylpyrimidine kinase (ATP) (EC 2.7.1.49), encoded by WP_038560266.1.
- 4-Amino-2-methyl-5-phosphomethylpyrimidine + ATP -> 2-Methyl-4-amino-5-hydroxymethylpyrimidine diphosphate + ADP in the cytosol. Phosphomethylpyrimidine kinase (EC 2.7.4.7), encoded by WP_038560266.1.
- H+ + Octanoyl-ACP (n-C8:0ACP) -> Acyl carrier protein + Octanoate (protein bound) in the cytosol. Lipoyl(octanoyl) transferase, encoded by WP_038558786.1.
- H2O + Nicotinamide adenine dinucleotide -> AMP + 2 H+ + NMN in the cytosol. NAD diphosphatase (EC 3.6.1.9), encoded by WP_038559467.1.
- ATP + H+ + NMN -> Nicotinamide adenine dinucleotide + Diphosphate in the cytosol. Nicotinamide-nucleotide adenylyltransferase (EC 2.7.7.18), encoded by WP_084473291.1.
- ATP + Nicotinamide adenine dinucleotide -> ADP + H+ + Nicotinamide adenine dinucleotide phosphate in the cytosol. NAD kinase (EC 2.7.1.23), encoded by WP_038560436.1.
- ATP + Deamino-NAD+ + Ammonium -> AMP + H+ + Nicotinamide adenine dinucleotide + Diphosphate in the cytosol. NAD synthase (nh3) (EC 6.3.1.5), encoded by WP_038558785.1.
- O-Succinylbenzoyl-CoA -> Coenzyme A + 1,4-Dihydroxy-2-naphthoate in the cytosol. Naphthoate synthase (EC 4.1.3.36), no gene assigned.
- ATP + H+ + Pantetheine 4'-phosphate -> Dephospho-CoA + Diphosphate in the cytosol. Pantetheine-phosphate adenylyltransferase (EC 2.7.7.3), encoded by WP_038558636.1.
- ATP + Dephospho-CoA -> ADP + Coenzyme A + H+ in the cytosol. Dephospho-CoA kinase (EC 2.7.1.24), encoded by WP_038559137.1.
- S-Adenosyl-L-methionine + Nicotinamide adenine dinucleotide phosphate - reduced + L-Tyrosine -> P-Cresol + 5'-Deoxyadenosine + Dehydroglycine + H+ + L-Methionine + Nicotinamide adenine dinucleotide phosphate in the cytosol. Tyrosine lyase (EC 4.1.99.19), encoded by WP_038560498.1.
- Coproporphyrinogen III + 2 H+ + O2 -> 2 CO2 + 2 H2O + Protoporphyrinogen IX in the cytosol. Coproporphyrinogen oxidase (O2 required) (EC 1.3.3.3), encoded by WP_038559380.1.
- 1.5 O2 + Protoporphyrinogen IX -> 3 H2O + Protoporphyrin in the cytosol. Protoporphyrinogen oxidase (aerobic) (EC 1.3.3.4), encoded by WP_038559220.1.
- L-Glutamate 1-semialdehyde <-> 5-Amino-4-oxopentanoate in the cytosol. Glutamate-1-semialdehyde aminotransferase (EC 5.4.3.8), no gene assigned.
- 2 5-Amino-4-oxopentanoate -> H+ + 2 H2O + Porphobilinogen in the cytosol. Porphobilinogen synthase (EC 4.2.1.24), encoded by WP_038559291.1.
- H2O + 4 Porphobilinogen -> Hydroxymethylbilane + 4 Ammonium in the cytosol. Hydroxymethylbilane synthase (EC 4.3.1.8), encoded by WP_038559284.1.
- Hydroxymethylbilane -> H2O + Uroporphyrinogen III in the cytosol. Uroporphyrinogen-III synthase (EC 4.2.1.75), no gene assigned.
- 4 H+ + Uroporphyrinogen III -> 4 CO2 + Coproporphyrinogen III in the cytosol. Uroporphyrinogen decarboxylase (uroporphyrinogen III) (EC 4.1.1.37), encoded by WP_051579685.1.
- L-Glutamyl-tRNA(Glu) + H+ + Nicotinamide adenine dinucleotide phosphate - reduced -> L-Glutamate 1-semialdehyde + Nicotinamide adenine dinucleotide phosphate + TRNA (Glu) in the cytosol. Glutamyl-tRNA reductase (EC 1.2.1.70), no gene assigned.
- ATP + L-Glutamate + TRNA (Glu) -> AMP + L-Glutamyl-tRNA(Glu) + Diphosphate in the cytosol. Glutamyl-tRNA synthetase (EC 6.1.1.24), encoded by WP_038559522.1 or WP_038559898.1.

Genes: WP_038560277.1, WP_038560257.1, WP_084473263.1, WP_038560584.1, WP_038559870.1, WP_038559380.1, WP_038559759.1, WP_038560675.1, WP_038559863.1, WP_038560501.1, WP_038559943.1, WP_038558997.1, WP_051579720.1, WP_038559354.1, WP_051579554.1, WP_038559137.1, WP_038559362.1, WP_038559347.1, WP_038559990.1, WP_051579479.1, WP_038559522.1, WP_038559898.1, WP_038560576.1, WP_084473339.1, WP_038559284.1, WP_038560266.1, WP_084473261.1, WP_038559121.1, WP_038560433.1, WP_038560488.1, WP_038559123.1, WP_038558786.1, WP_038559168.1, WP_038560009.1, WP_038558836.1, WP_038558886.1, WP_038559467.1, WP_038560436.1, WP_038558785.1, WP_084473291.1, WP_038558811.1, WP_038559260.1, WP_038559291.1, WP_038559220.1, WP_038558636.1, WP_038559308.1, WP_038560083.1, WP_084473242.1, WP_038558968.1, WP_038560498.1, WP_038560242.1, WP_051579685.1